One subsystem of EMBL GEMs Paenarthrobacter aurescens TC1, a genome-scale metabolic model of Paenarthrobacter aurescens TC1: 6 reactions and 8 genes.
The model file names no subsystems; reactions are grouped by the subsystem or pathway that their identifiers have in BiGG, VMH, KEGG or MetaCyc, so a group may be only a fragment of its pathway.

1. Glutamine synthetase, EC 6.3.1.2
   ATP + L-Glutamate + Ammonium -> ADP + L-Glutamine + H+ + Phosphate  (cytosol)
   Genes: WP_011774448.1

2. Glutaminase, EC 6.3.5.5
   L-Glutamine + H2O -> L-Glutamate + Ammonium  (cytosol)
   Genes: WP_011773124.1 or WP_011775715.1

3. Glutamate Decarboxylase, EC 4.1.1.15
   L-Glutamate + H+ -> 4-Aminobutanoate + CO2  (cytosol)
   Genes: WP_011776568.1

4. Glutamate dehydrogenase  NAD, EC 1.4.1.4
   L-Glutamate + H2O + NAD+ -> 2-Oxoglutarate + H+ + NADH + Ammonium  (cytosol)
   Genes: WP_043806182.1

5. Glutamate dehydrogenase (NADP), EC 1.4.1.4
   L-Glutamate + H2O + NADP+ <-> 2-Oxoglutarate + H+ + NADPH + Ammonium  (cytosol)
   Genes: WP_011775947.1

6. Glutamate synthase (NADPH), EC 1.4.1.13
   2-Oxoglutarate + L-Glutamine + H+ + NADPH -> 2 L-Glutamate + NADP+  (cytosol)
   Genes: WP_011774537.1 and WP_011774538.1

Genes: WP_011774448.1, WP_011776568.1, WP_043806182.1, WP_011775947.1, WP_011773124.1, WP_011775715.1, WP_011774537.1, WP_011774538.1

Subsystem: Glutamate metabolism